Nitrogen metabolism in Rubidibacter lacunae KORDI 51 2
Subsystem of EMBL GEMs Rubidibacter lacunae KORDI 51 2, a genome-scale metabolic model of Rubidibacter lacunae KORDI 51 2. It holds 8 reactions and 5 genes.
The model file names no subsystems; reactions are grouped by the subsystem or pathway that their identifiers have in BiGG, VMH, KEGG or MetaCyc, so a group may be only a fragment of its pathway.

reaction | equation | compartment | EC | gene rule | PMID
L-glutamate ferredoxin oxidoreductase | 2-Oxoglutarate + L-Glutamine + 2 H+ + 2 Reduced ferredoxin => 2 L-Glutamate + 2 Oxidized ferredoxin | cytosol | 1.4.7.1 | WP_040656585.1 | -
GLYCL 2 | CO2 + 5,10-Methylenetetrahydrofolate + Nicotinamide adenine dinucleotide - reduced + Ammonium => Glycine + Nicotinamide adenine dinucleotide + 5,6,7,8-Tetrahydrofolate | cytosol | 2.1.2.10 | WP_040655207.1 | -
Nitric oxide dioxygenase | Nicotinamide adenine dinucleotide - reduced + 2 Nitric oxide + 2 O2 => H+ + Nicotinamide adenine dinucleotide + 2 Nitrate | cytosol | 1.14.12.17 | WP_022607655.1 | -
Ferredoxin-nitrate reductase | 2 H+ + Nitrate + 2 Reduced ferredoxin => H2O + Nitrite + 2 Oxidized ferredoxin | cytosol | 1.7.7.2 | WP_022609021.1 | -
Ferredoxin-Nitrite Reductase | 8 H+ + Nitrite + 6 Reduced ferredoxin => 2 H2O + Ammonium + 6 Oxidized ferredoxin | cytosol | 1.7.7.1 | WP_022609023.1 | -
Nitric oxide dioxygenase | Nicotinamide adenine dinucleotide phosphate - reduced + 2 Nitric oxide + 2 O2 => H+ + Nicotinamide adenine dinucleotide phosphate + 2 Nitrate | cytosol | 1.14.12.17 | WP_022607655.1 | -
Nitrite Reductase (Ubiquinole-8, periplasm) | 3 Ubiquinol-8 [cytosol] + 2 H+ [periplasm] + Nitrite [periplasm] => 3 Ubiquinone-8 [cytosol] + 2 H2O [periplasm] + Ammonium [periplasm] | several | - | - | -
Nitrite Reductase (Menaquinole-8, periplasm) | 3 Menaquinol 8 [cytosol] + 2 H+ [periplasm] + Nitrite [periplasm] => 3 Menaquinone 8 [cytosol] + 2 H2O [periplasm] + Ammonium [periplasm] | several | - | - | -

Genes: WP_040656585.1, WP_040655207.1, WP_022609021.1, WP_022607655.1, WP_022609023.1